L-methionine biosynthesis via salvage pathway in Atopostipes suicloacalis DSM 15692

Class: Amino-acid biosynthesis. Proteins placed by automatic annotation (unreviewed entries).

Sub-pathway: S-methyl-5-thio-alpha-D-ribose 1-phosphate from S-methyl-5'-thioadenosine (hydrolase route)
Step 1 of 2: adenosylhomocysteine nucleosidase (EC 3.2.2.9); methylthioadenosine nucleosidase (EC 3.2.2.16). Genes: mtnN (SAMN02745249_00329, A0A1M4T1V8)
  S-methyl-5'-thioadenosine + H2O = 5-(methylsulfanyl)-D-ribose + adenine [RHEA:13617]
  S-adenosyl-L-homocysteine + H2O = S-(5-deoxy-D-ribos-5-yl)-L-homocysteine + adenine [RHEA:17805]
  5'-deoxyadenosine + H2O = 5-deoxy-D-ribose + adenine [RHEA:29859]
